A KEGG organism pathway
Organism: Drosophila pseudoobscura (Eukaryotes > Animals > Insects > Diptera)
The steps and any description are KEGG's general ones. This genome's genes are matched to them by orthology.

Interactions and regulation (reference wiring, genes placed by orthology)
* Key: -> activation, -| inhibition, => induced expression, =| repressed expression, --- binding, -+- dissociation, ..> indirect effect, -/- lost interaction, ... state change.
* Cob(II)alamin --- 4815163 [MMADHC]/homolog, [MMADHC]
* Cob(II)alamin -> 4815163 [MMADHC]/homolog, [MMADHC] (binding/association)
* 4815163 [MMADHC]/homolog, [MMADHC] ... Cob(II)alamin
* [Methionine synthase]-cob(II)alamin -> 4802548 [MTRR] (binding/association)

Genes
* 4815163: methylmalonic aciduria and homocystinuria type [K26006]
* homolog,: mitochondrial [K26006]
* 4802548: methionine synthase reductase [K00597; EC 1.16.1.8]
* Hcf (4811843): host cell factor isoform X1 [K14966]
* Prx2 (4815456): peroxiredoxin 1 [K13279; EC 1.11.1.24]
* Prx1 (6900246): peroxiredoxin 1 [K13279; EC 1.11.1.24]

This pathway is Cobalamin transport and metabolism - Drosophila pseudoobscura.
KEGG pathway dpo04980
Class: Organismal Systems > Digestive system
